ADP-L-glycero-beta-D-manno-heptose biosynthesis in Acetobacter ascendens

Class: Nucleotide-sugar biosynthesis. Proteins placed by automatic annotation (unreviewed entries).

Sub-pathway: ADP-L-glycero-beta-D-manno-heptose from D-glycero-beta-D-manno-heptose 7-phosphate
Step 1 of 4: D-glycero-beta-D-manno-heptose-7-phosphate kinase (EC 2.7.1.167); D-glycero-beta-D-manno-heptose 1-phosphate adenylyltransferase (EC 2.7.7.70). Genes: hldE (A4S02_01460, A0A1D8QTH5)
  D-glycero-beta-D-manno-heptose 7-phosphate + ATP = D-glycero-beta-D-manno-heptose 1,7-bisphosphate + ADP + H(+) [RHEA:27473]
  D-glycero-beta-D-manno-heptose 1-phosphate + ATP + H(+) = ADP-D-glycero-beta-D-manno-heptose + diphosphate [RHEA:27465]
Step 4 of 4: ADP-glyceromanno-heptose 6-epimerase (EC 5.1.3.20). Genes: hldD (A4S02_00360, A0A1D8QSZ8)
  ADP-D-glycero-beta-D-manno-heptose = ADP-L-glycero-beta-D-manno-heptose [RHEA:17577]
